A KEGG organism pathway
Organism: Rhinolophus hipposideros (lesser horseshoe bat) (Eukaryotes > Animals > Mammals > Chiroptera)
Genes are placed on KEGG's reference pathway by orthology. The organism may not use every step.
Only part of this genome's gene assignments is listed here.

Interactions and regulation (reference wiring, genes placed by orthology)
SEC13/SEC31A/SEC31B binds SEC23B group (SEC23B, SEC23A, SEC24A, SEC24B, SEC24C, SEC24D) and SAR1B/SAR1A.
ERO1A activates P4HB group (P4HB, PDIA4, PDIA6, ERP29, TXNDC5).
BCAP31 binds the complex of SSR1/SSR4 + SEC61B.
UBXN4 group (UBXN4, UBXN1, UBXN8, NSFL1C) binds VCP.
EIF2AK3 phosphorylates EIF2S1.
EIF2AK3 activates NFE2L2.
EIF2S1 activates ATF4.
ATF4 activates DDIT3.
DDIT3 inhibits BCL2.
NFE2L2 activates DDIT3.
WFS1 inhibits ATF6/ATF6B.
ATF6/ATF6B activates DDIT3.
ERN1 activates TRAF2 and XBP1.
TRAF2 activates MAP3K5.
MAP3K5 activates MAP2K7.
MAP2K7 activates MAPK9/MAPK10/MAPK8.
XBP1 activates DDIT3.
BCL2 inhibits BAX/BAK1.
BAX/BAK1 activates CAPN1/CAPN2.
CAPN1/CAPN2 activates LOC308503141.

Genes
LOC308505104 (308505104): dolichyl-diphosphooligosaccharide---protein glycosyltransferase subunit 4 [K00730]
OST4 (308506060): dolichyl-diphosphooligosaccharide---protein glycosyltransferase subunit 4 [K00730]
CAPN1 (308504045): calpain-1 [K01367; EC 3.4.22.52]
BAX (308489750): apoptosis regulator BAX [K02159]
BCL2 (308510019): apoptosis regulator Bcl-2 [K02161]
SKP1 (308491469): S-phase kinase-associated protein 1 [K03094]
LOC308498772 (308498772): S-phase kinase-associated protein 1 [K03094]
LOC308503947 (308503947): S-phase kinase-associated protein 1 [K03094]
TRAF2 (308504960): TNF receptor-associated factor 2 [K03173; EC 2.3.2.27]
EIF2S1 (308498198): translation initiation factor 2 subunit 1 [K03237]
HSPA8 (308492413): heat shock 70kDa protein 1/6/8 [K03283]
LOC308493978 (308493978): heat shock 70kDa protein 1/6/8 [K03283]
LOC308495495 (308495495): heat shock 70kDa protein 1/6/8 [K03283]
LOC308496009 (308496009): heat shock 70kDa protein 1/6/8 [K03283]
LOC308496262 (308496262): heat shock 70kDa protein 1/6/8 [K03283]
LOC308496263 (308496263): heat shock 70kDa protein 1/6/8 [K03283]
LOC308507052 (308507052): heat shock 70kDa protein 1/6/8 [K03283]
CUL1 (308492923): cullin 1 [K03347]
CAPN2 (308493192): calpain-2 [K03853; EC 3.4.22.53]
RBX1 (308501740): E3 ubiquitin-protein ligase RBX1 [K03868; EC 2.3.2.32]
ATF4 (308501708): cyclic AMP-dependent transcription factor ATF-4 [K04374]
MAP3K5 (308496072): mitogen-activated protein kinase kinase kinase 5 [K04426; EC 2.7.11.25]
MAP2K7 (308508808): mitogen-activated protein kinase kinase 7 [K04431; EC 2.7.12.2]
MAPK9 (308491899): mitogen-activated protein kinase 8/9/10 (c-Jun N-terminal kinase) [K04440; EC 2.7.11.24]
MAPK10 (308493796): mitogen-activated protein kinase 8/9/10 (c-Jun N-terminal kinase) [K04440; EC 2.7.11.24]
MAPK8 (308508380): mitogen-activated protein kinase 8/9/10 (c-Jun N-terminal kinase) [K04440; EC 2.7.11.24]
DDIT3 (308502442): DNA damage-inducible transcript 3 [K04452]
UBQLN4 (308487011): ubiquilin [K04523]
UBQLN2 (308494936): ubiquilin [K04523]
UBQLN3 (308503787): ubiquilin [K04523]
UBQLN1 (308505230): ubiquilin [K04523]
UBE2J2 (308500829): ubiquitin-conjugating enzyme E2 J2 [K04554; EC 2.3.2.23]
SSR4 (308494276): translocon-associated protein subunit delta [K04571]
LOC308503141 (308503141): caspase 12 [K04741; EC 3.4.22.-]
NFE2L2 (308498628): nuclear factor erythroid 2-related factor 2 [K05638]
UBE2D2 (308491357): ubiquitin-conjugating enzyme E2 D [K06689; EC 2.3.2.23]
UBE2D3 (308499408): ubiquitin-conjugating enzyme E2 D [K06689; EC 2.3.2.23]
UBE2D1 (308507855): ubiquitin-conjugating enzyme E2 D [K06689; EC 2.3.2.23]
STT3A (308492317): dolichyl-diphosphooligosaccharide---protein glycosyltransferase [K07151; EC 2.4.99.18]
STT3B (308507788): dolichyl-diphosphooligosaccharide---protein glycosyltransferase [K07151; EC 2.4.99.18]
MBTPS2 (308494684): S2P endopeptidase [K07765; EC 3.4.24.85]
SAR1B (308491472): GTP-binding protein SAR1 [K07953; EC 3.6.5.-]
SAR1A (308508065): GTP-binding protein SAR1 [K07953; EC 3.6.5.-]
PDIA3 (308497236): protein disulfide-isomerase A3 [K08056; EC 5.3.4.1]
MBTPS1 (308490453): membrane-bound transcription factor site-1 protease [K08653; EC 3.4.21.112]
ERN1 (308488567): serine/threonine-protein kinase/endoribonuclease IRE1 [K08852; EC 2.7.11.1, 3.1.26.-]
EIF2AK3 (308506334): eukaryotic translation initiation factor 2-alpha kinase 3 [K08860; EC 2.7.11.1]
XBP1 (308492122): X box-binding protein 1 [K09027]
ATF6B (308496238): cyclic AMP-dependent transcription factor ATF-6 beta [K09049]
ATF6 (308487529): cyclic AMP-dependent transcription factor ATF-6 alpha [K09054]
SEC61B (308504817): protein transport protein SEC61 subunit beta [K09481]
HSP90B1 (308502508): heat shock protein 90kDa beta [K09487]
HSPA5 (308505425): endoplasmic reticulum chaperone BiP [K09490; EC 5.6.1.10]
LOC308498877 (308498877): DnaJ homolog subfamily A member 1 [K09502]
DNAJA1 (308504563): DnaJ homolog subfamily A member 1 [K09502]
DNAJA2 (308490323): DnaJ homolog subfamily A member 2 [K09503]
DNAJB1 (308508705): DnaJ homolog subfamily B member 1 [K09507]
DNAJB2 (308499363): DnaJ homolog subfamily B member 2 [K09508]
DNAJB11 (308508092): DnaJ homolog subfamily B member 11 [K09517]
DNAJC3 (308497029): DnaJ homolog subfamily C member 3 [K09523]
DNAJC5 (308491208): DnaJ homolog subfamily C member 5 [K09525]
DNAJC5B (308506671): DnaJ homolog subfamily C member 5 [K09525]
DNAJC10 (308498608): DnaJ homolog subfamily C member 10 [K09530; EC 1.8.4.-]
SEC63 (308496307): translocation protein SEC63 [K09540]
CRYAB (308502990): crystallin, alpha B [K09542]
BAG1 (308505191): BCL2-associated athanogene 1 [K09555]
BAG2 (308496089): BCL2-associated athanogene 2 [K09556]
HSPBP1 (308490570): hsp70-interacting protein [K09562]
P4HB (308489206): protein disulfide-isomerase A1 [K09580; EC 5.3.4.1]
PDIA4 (308492802): protein disulfide-isomerase A4 [K09582; EC 5.3.4.1]
PDIA6 (308506270): protein disulfide-isomerase A6 [K09584; EC 5.3.4.1]
ERP29 (308492225): endoplasmic reticulum protein 29 [K09586]
LMAN1L (308497617): lectin, mannose-binding 1-like [K10081]
EDEM1 (308507398): ER degradation enhancer, mannosidase alpha-like 1 [K10084]
EDEM3 (308487194): ER degradation enhancer, mannosidase alpha-like 3 [K10086]
OS9 (308502761): protein OS-9 [K10088]
FBXO6 (308501387): F-box protein 6 [K10100]
SYVN1 (308504361): E3 ubiquitin-protein ligase synoviolin [K10601; EC 2.3.2.27]
AMFR (308489528): E3 ubiquitin-protein ligase AMFR [K10636; EC 2.3.2.36]
LOC308494597 (308494597): UV excision repair protein RAD23 [K10839]
RAD23B (308505142): UV excision repair protein RAD23 [K10839]
RAD23A (308508679): UV excision repair protein RAD23 [K10839]
ERO1A (308497312): ERO1-like protein alpha [K10950; EC 1.8.4.-]
UGGT2 (308497028): UDP-glucose:glycoprotein glucosyltransferase [K11718; EC 2.4.1.-]
UGGT1 (308498751): UDP-glucose:glycoprotein glucosyltransferase [K11718; EC 2.4.1.-]
ATXN3 (308497408): ataxin-3 [K11863; EC 3.4.22.-]
SEC62 (308487652): translocation protein SEC62 [K12275]
RPN1 (308510054): dolichyl-diphosphooligosaccharide---protein glycosyltransferase subunit 1 (ribophorin I) [K12666]
RPN2 (308491030): dolichyl-diphosphooligosaccharide---protein glycosyltransferase subunit 2 (ribophorin II) [K12667]
DDOST (308501364): dolichyl-diphosphooligosaccharide---protein glycosyltransferase subunit DDOST/WBP1 [K12670]
SSR1 (308501249): translocon-associated protein subunit alpha [K13249]
VCP (308505471): transitional endoplasmic reticulum ATPase [K13525]
TXNDC5 (308500800): thioredoxin domain-containing protein 5 [K13984; EC 5.3.4.1]
DERL2 (308489327): Derlin-2/3 [K13989]
DERL3 (308492431): Derlin-2/3 [K13989]
RRBP1 (308490821): ribosome-binding protein 1 [K14000]
SEC13 (308507441): protein transport protein SEC13 [K14004]
SEC31A (308500316): protein transport protein SEC31 [K14005]
SEC31B (308507951): protein transport protein SEC31 [K14005]
SEC23B (308491230): protein transport protein SEC23 [K14006]
SEC23A (308498208): protein transport protein SEC23 [K14006]
SEC24A (308491471): protein transport protein SEC24 [K14007]
SEC24B (308498390): protein transport protein SEC24 [K14007]
SEC24C (308507930): protein transport protein SEC24 [K14007]
SEC24D (308509289): protein transport protein SEC24 [K14007]
BCAP31 (308495341): B-cell receptor-associated protein 31 [K14009]
TRAM1 (308506988): translocating chain-associated membrane protein 1 [K14010]
TRAM1L1 (308509143): translocating chain-associated membrane protein 1 [K14010]
NSFL1C (308490779): UBX domain-containing protein 1 [K14012]
UFD1 (308492132): ubiquitin fusion degradation protein 1 [K14016]
WFS1 (308509875): wolfamin [K14020]
BAK1 (308496178): Bcl-2 homologous antagonist/killer [K14021]
SELENOS (308494087): selenoprotein S [K14025]
SEL1L2 (308491301): SEL1 protein [K14026]
SEL1L (308497254): SEL1 protein [K14026]
HERPUD1 (308490295): homocysteine-responsive endoplasmic reticulum-resident ubiquitin-like domain member 1 protein [K14027]
MAGT1 (308495471): dolichyl-diphosphooligosaccharide---protein glycosyltransferase subunit MAGT1/TUSC3 [K19478]
TUSC3 (308496413): dolichyl-diphosphooligosaccharide---protein glycosyltransferase subunit MAGT1/TUSC3 [K19478]
UBXN4 (308498675): UBX domain-containing protein 1/4 [K24348]
UBXN1 (308502963): UBX domain-containing protein 1/4 [K24348]
UBXN8 (308496664): UBX domain-containing protein 8 [K24351]
TMEM258 (308504078): transmembrane protein 258 [K26502]
LOC308507986 (308507986): transmembrane protein 258 [K26502]
KRTCAP2 (308487342): dolichyl-diphosphooligosaccharide--protein glycosyltransferase subunit KCP2 [K28202]

Name of this pathway: Protein processing in endoplasmic reticulum - Rhinolophus hipposideros (lesser horseshoe bat)
KEGG pathway rhii04141
Class: Genetic Information Processing > Folding, sorting and degradation
